MapMan bin: Cellular respiration > oxidative phosphorylation > NADH dehydrogenase complex > non-core modules > alpha subcomplex > component NDUFA2
Species: Brassica rapa
Database: MapMan bin assignment (PLAZA 5.0)
Identifier: 2.4.1.4.1.2
Parent bin: Cellular respiration > oxidative phosphorylation > NADH dehydrogenase complex > non-core modules > alpha subcomplex

Genes assigned to this bin (2):
- BraA02t08703Z
- BraA06t26863Z
